Coenzyme A biosynthesis in Croceibacterium salegens

Class: Cofactor biosynthesis. Proteins placed by automatic annotation (unreviewed entries).

Sub-pathway: CoA from (R)-pantothenate
Step 1 of 5: pantothenate kinase (EC 2.7.1.33). Genes: coaX (GRI89_08530, A0A6I4SXK4)
  (R)-pantothenate + ATP = (R)-4'-phosphopantothenate + ADP + H(+) [RHEA:16373]
Step 3 of 5: phosphopantothenoylcysteine decarboxylase (EC 4.1.1.36); phosphopantothenate--cysteine ligase (CTP) (EC 6.3.2.5). Genes: coaBC (GRI89_05885, A0A6I4SUF9)
  N-[(R)-4-phosphopantothenoyl]-L-cysteine + H(+) = (R)-4'-phosphopantetheine + CO2 [RHEA:16793]
  (R)-4'-phosphopantothenate + L-cysteine + CTP = N-[(R)-4-phosphopantothenoyl]-L-cysteine + CMP + diphosphate + H(+) [RHEA:19397]
Step 4 of 5: pantetheine-phosphate adenylyltransferase (EC 2.7.7.3). Genes: coaD (GRI89_04360, A0A6I4SWP7)
  (R)-4'-phosphopantetheine + ATP + H(+) = 3'-dephospho-CoA + diphosphate [RHEA:19801]
Step 5 of 5: dephospho-CoA kinase (EC 2.7.1.24). Genes: coaE (GRI89_13165, A0A6I4SYN2)
  3'-dephospho-CoA + ATP = ADP + CoA + H(+) [RHEA:18245]
